Gut microbiome atlas model msp_0889: Cysteine and methionine metabolism
Organism: unclassified Phascolarctobacterium (metagenomic species pangenome msp_0889)
30 reactions.
The model file names no subsystems; reactions are grouped by the subsystem or pathway that their identifiers have in BiGG, VMH, KEGG or MetaCyc, so a group may be only a fragment of its pathway.

- Acetyl-CoA + L-Serine -> CoA + O-Acetyl-L-serine in the cytosol. serine O-acetyltransferase (EC 2.3.1.30), no gene assigned.
- H2S + O-Acetyl-L-serine -> Acetate + H+ + L-Cysteine in the cytosol. O3-Acetyl-L-serine acetate-lyase (adding hydrogen sulfide) (EC 2.5.1.47, 2.5.1.65, 4.2.99.8), no gene assigned.
- L-Cysteine + O-Acetyl-L-homoserine <-> Acetate + Cystathionine in the cytosol. O-Acetyl-L-homoserine succinate-lyase (adding cysteine) (EC 2.5.1.49, 4.2.99.9), no gene assigned.
- H2O + L-Cysteine -> NH3 + Pyruvate + H2S in the cytosol. L-Cysteine L-homocysteine-lyase (deaminating) (EC 4.1.99.1, 4.4.1.1, 4.4.1.8), no gene assigned.
- H2O + L-Cystine <-> NH3 + Pyruvate + Thiocysteine in the cytosol. L-Cystine Lysteine-lyase (deaminating) (EC 4.4.1.1, 4.4.1.8), no gene assigned.
- H2S + O-Acetyl-L-homoserine -> Acetate + H+ + Homocysteine in the cytosol. O-Acetyl-L-homoserine acetate-lyase (adding methanethiol) (EC 2.5.1.49, 4.2.99.8, 4.2.99.10), no gene assigned.
- Adenosine + Homocysteine -> H2O + S-Adenosyl-homocysteine in the cytosol. S-Adenosyl-L-homocysteine hydrolase (EC 3.3.1.1), no gene assigned.
- H2O + S-Adenosyl-homocysteine <-> Adenine + S-Ribosylhomocysteine in the cytosol. S-Adenosyl-L-homocysteine homocysteinylribohydrolase (EC 3.2.2.9), no gene assigned.
- H2O + 5-Methylthioadenosine <-> Adenine + 5-Methylthio-D-ribose in the cytosol. Methylthioadenosine methylthioribohydrolase (EC 3.2.2.16, 3.2.2.9), no gene assigned.
- Phosphate + H+ + 5-Methylthioadenosine <-> Adenine + methylthioribose-1-phosphate in the cytosol. 5'-Methylthioadenosine:orthophosphate (EC 2.4.2.28), no gene assigned.
- methylthioribose-1-phosphate <-> methylthioribulose-1-phosphate in the cytosol. 5-Methylthio-5-deoxy-D-ribose-1-phosphate ketol-isomerase (EC 5.3.1.23), no gene assigned.
- 5-Methyltetrahydrofolate + Homocysteine -> L-Methionine + Tetrahydrofolate in the cytosol. 5-Methyltetrahydrofolate:L-homocysteine S-methyltransferase (EC 2.1.1.13, 2.1.1.14), no gene assigned.
- H2O + ATP + L-Methionine <-> Phosphate + PPi + S-Adenosyl-L-methionine in the cytosol. ATP:L-methione S-adenosyltransferase (EC 2.5.1.6), no gene assigned.
- S-Adenosyl-L-methionine + H+ -> CO2 + S-Adenosylmethioninamine in the cytosol. S-Adenosyl-L-methionine carboxy-lyase (EC 4.1.1.50), no gene assigned.
- Putrescine + S-Adenosylmethioninamine -> H+ + 5-Methylthioadenosine + Spermidine in the cytosol. S-Adenosylmethioninamine:putrescine 3-aminopropyltransferase (EC 2.5.1.16), no gene assigned.
- Spermidine + S-Adenosylmethioninamine -> H+ + 5-Methylthioadenosine + Spermine in the cytosol. S-Adenosylmethioninamine:putrescine 3-aminopropyltransferase (EC 2.5.1.16, 2.5.1.22), no gene assigned.
- H2O + L-Methionine <-> NH3 + 2-Oxobutyrate + MTTL in the cytosol. L-Methionine methanethiol-lyase (deaminating) (EC 4.4.1.11), no gene assigned.
- L-Glutamate + 4-methylthio 2-oxobutyrate <-> 2-Oxoglutarate + L-Methionine in the cytosol. 2-keto-4-methylthiobutyrate transamination (EC 2.6.1.5, 2.6.1.57), no gene assigned.
- 2-Oxoglutarate + L-Cysteine <-> L-Glutamate + Mercaptopyruvate in the cytosol. L-Cysteine:2-oxoglutarate aminotransferase (EC 2.6.1.3, 2.6.1.1), no gene assigned.
- 2-Oxoglutarate + L-Cysteate <-> L-Glutamate + 3-Sulfopyruvate in the cytosol. L-Cysteate:2-oxoglutarate aminotransferase (EC 2.6.1.1), no gene assigned.
- L-Glutamate + 3-Sulfinopyruvate -> 2-Oxoglutarate + 3-Sulfinoalanine in the cytosol. 3-Sulfino-L-alanine:2-oxoglutarate aminotransferase (EC 2.6.1.1), no gene assigned.
- NADH + H+ + Mercaptopyruvate -> NAD + 3-Mercaptolactate in the cytosol. 3-Mercaptolactate:NAD+ oxidoreductase (EC 1.1.1.27), no gene assigned.
- H2S + O-Succinyl-L-homoserine -> Succinate + H+ + Homocysteine in the cytosol. O-Succinyl-L-homoserine succinate-lyase (adding cysteine) (EC 2.5.1.48, 4.2.99.9, 2.5.1.-), no gene assigned.
- O2 + L-Cysteine -> H+ + 3-Sulfinoalanine in the cytosol. L-Cysteine:oxygen oxidoreductase (EC 1.13.11.20), no gene assigned.
- L-Serine <-> H2O + Dehydroalanine in the cytosol. L-Serine hydro-lyase (deaminating) (EC 4.3.1.17), no gene assigned.
- Acetyl-CoA + L-Homoserine -> CoA + O-Acetyl-L-homoserine in the cytosol. Acetyl-CoA:L-homoserine O-acetyltransferase (EC 2.3.1.31), no gene assigned.
- H2S2O3 + O-Acetyl-L-homoserine + trdrd -> Acetate + Sulfite + Homocysteine + trdox in the cytosol. O-Acetyl-L-homoserine acetate-lyase (adding methanethiol) (EC 2.5.1.49), no gene assigned.
- Succinyl-CoA + L-Homoserine -> CoA + O-Succinyl-L-homoserine in the cytosol. Succinyl-CoA:L-homoserine O-succinyltransferase (EC 2.3.1.46), no gene assigned.
- H2O + O-Succinyl-L-homoserine -> NH3 + Succinate + H+ + 2-Oxobutyrate in the cytosol. O-Succinyl-L-homoserine succinate-lyase (adding cysteine) (EC 2.5.1.48, 4.2.99.9), no gene assigned.
- H2O + L-Cysteate -> NH3 + Pyruvate + Sulfite in the cytosol. L-cysteate bisulfite-lyase (deaminating) (EC 4.4.1.25), no gene assigned.